Organism: Cricetibacter osteomyelitidis. Proteins placed by automatic annotation (unreviewed entries).

Sub-pathway: (R)-lactate from methylglyoxal
Step 1 of 2: lactoylglutathione lyase (EC 4.4.1.5). Genes: EDC44_1013 (A0A4R2TRG1)
  (R)-S-lactoylglutathione = methylglyoxal + glutathione [RHEA:19069]
Step 2 of 2: hydroxyacylglutathione hydrolase (EC 3.1.2.6). Genes: gloB (EDC44_11430, A0A4R2SWD3)
  an S-(2-hydroxyacyl)glutathione + H2O = a 2-hydroxy carboxylate + glutathione + H(+) [RHEA:21864]

Pathway: methylglyoxal degradation (secondary metabolite metabolism) in Cricetibacter osteomyelitidis.
